Glycine and Serine Metabolism in Psychromonas ossibalaenae ATCC BAA 1528 JAMM 0738
Subsystem of EMBL GEMs Psychromonas ossibalaenae ATCC BAA 1528 JAMM 0738, a genome-scale metabolic model of Psychromonas ossibalaenae ATCC BAA 1528 JAMM 0738. It holds 10 reactions and 15 genes.
The model file names no subsystems; reactions are grouped by the subsystem or pathway that their identifiers have in BiGG, VMH, KEGG or MetaCyc, so a group may be only a fragment of its pathway.

- Nicotinamide adenine dinucleotide phosphate + D-Serine <-> 2-Aminomalonate semialdehyde + H+ + Nicotinamide adenine dinucleotide phosphate - reduced in the cytosol. D-serine dehydrogenase, encoded by WP_019613851.1.
- Nicotinamide adenine dinucleotide phosphate + L-Serine <-> 2-Aminomalonate semialdehyde + H+ + Nicotinamide adenine dinucleotide phosphate - reduced in the cytosol. L-serine dehydrogenase (EC 1.1.1.276), encoded by WP_019613851.1 or WP_019614326.1.
- ATP + (R)-Glycerate -> D-Glycerate 2-phosphate + ADP + H+ in the cytosol. Glycerate kinase (EC 2.7.1.31), encoded by WP_019616564.1.
- 3-Phospho-D-glycerate + Nicotinamide adenine dinucleotide -> 3-Phosphohydroxypyruvate + H+ + Nicotinamide adenine dinucleotide - reduced in the cytosol. Phosphoglycerate dehydrogenase (EC 1.1.1.95), encoded by WP_019613376.1 or WP_019616439.1.
- 3-Phosphohydroxypyruvate + L-Glutamate -> 2-Oxoglutarate + O-Phospho-L-serine in the cytosol. Phosphoserine transaminase (EC 2.6.1.52), encoded by WP_019616297.1 or WP_019616473.1.
- H2O + O-Phospho-L-serine -> Phosphate + L-Serine in the cytosol. Phosphoserine phosphatase (L-serine) (EC 3.1.3.3), encoded by WP_019613541.1 or WP_083938506.1.
- L-Serine + 5,6,7,8-Tetrahydrofolate <-> Glycine + H2O + 5,10-Methylenetetrahydrofolate in the cytosol. Glycine hydroxymethyltransferase, reversible (EC 2.1.2.1), encoded by WP_019616525.1.
- Acetyl-CoA + Glycine <-> L-2-Amino-3-oxobutanoate + Coenzyme A in the cytosol. Glycine C-acetyltransferase (EC 2.3.1.37), encoded by WP_019614351.1.
- L-Serine -> Ammonium + Pyruvate in the cytosol. L-serine deaminase (EC 4.3.1.19), encoded by WP_019614085.1 or WP_019615610.1 or WP_019616138.1 or (WP_019614085.1 and WP_019615610.1).
- Nicotinamide adenine dinucleotide + L-Threonine -> L-2-Amino-3-oxobutanoate + H+ + Nicotinamide adenine dinucleotide - reduced in the cytosol. L-threonine dehydrogenase (EC 1.1.1.103), encoded by WP_019614352.1.